Organism: Cryobacterium tepidiphilum. Proteins placed by automatic annotation (unreviewed entries).

Sub-pathway: N(2)-acetyl-L-ornithine from L-glutamate
Step 1 of 4: amino-acid N-acetyltransferase (EC 2.3.1.1); glutamate N-acetyltransferase (EC 2.3.1.35). Genes: argJ (EEJ31_07895, A0A3M8LAK7)
  L-glutamate + acetyl-CoA = N-acetyl-L-glutamate + CoA + H(+) [RHEA:24292]
  N(2)-acetyl-L-ornithine + L-glutamate = N-acetyl-L-glutamate + L-ornithine [RHEA:15349]
Step 2 of 4: acetylglutamate kinase (EC 2.7.2.8). Genes: argB (EEJ31_07900, A0A3M8LCZ5)
  N-acetyl-L-glutamate + ATP = N-acetyl-L-glutamyl 5-phosphate + ADP [RHEA:14629]
Step 3 of 4: N-acetyl-gamma-glutamyl-phosphate reductase (EC 1.2.1.38). Genes: argC (EEJ31_07890, A0A3M8LCL7)
  N-acetyl-L-glutamate 5-semialdehyde + phosphate + NADP(+) = N-acetyl-L-glutamyl 5-phosphate + NADPH + H(+) [RHEA:21588]

Sub-pathway: carbamoyl phosphate from bicarbonate
Step 1 of 1: carbamoyl-phosphate synthase (glutamine-hydrolyzing) (EC 6.3.5.5). Genes: carA (EEJ31_03890, A0A3M8LQ64)
  hydrogencarbonate + L-glutamine + 2 ATP + H2O = carbamoyl phosphate + L-glutamate + 2 ADP + phosphate + 2 H(+) [RHEA:18633]
  L-glutamine + H2O = L-glutamate + NH4(+) [RHEA:15889]
Step 1 of 1: carbamoyl-phosphate synthase (glutamine-hydrolyzing) (EC 6.3.5.5); carbamoyl-phosphate synthase (ammonia) (EC 6.3.4.16). Genes: carB (EEJ31_03885, A0A3M8LP06)
  hydrogencarbonate + L-glutamine + 2 ATP + H2O = carbamoyl phosphate + L-glutamate + 2 ADP + phosphate + 2 H(+) [RHEA:18633]
  hydrogencarbonate + NH4(+) + 2 ATP = carbamoyl phosphate + 2 ADP + phosphate + 2 H(+) [RHEA:18029]

Sub-pathway: L-arginine from L-ornithine and carbamoyl phosphate
Step 2 of 3: argininosuccinate synthase (EC 6.3.4.5). Genes: argG (EEJ31_07920, A0A3M8LAK2)
  L-citrulline + L-aspartate + ATP = 2-(N(omega)-L-arginino)succinate + AMP + diphosphate + H(+) [RHEA:10932]
Step 3 of 3: argininosuccinate lyase (EC 4.3.2.1). Genes: argH (EEJ31_07925, A0A3M8LDI1)
  2-(N(omega)-L-arginino)succinate = fumarate + L-arginine [RHEA:24020]

Pathway: L-arginine biosynthesis (amino-acid biosynthesis) in Cryobacterium tepidiphilum.
